23S rRNA modification in Candidatus Azoamicus ciliaticola

Genome GCF_902860225.1 (Gammaproteobacteria); 2 of 12 orthologous groups present.

- RlmN, 23S rRNA A2503 and tRNA A37 adenine C2-methylase RlmN (COG0820; EC 2.1.1.192): ESZ_RS00435 (WP_176604841.1, 354 aa)
  (1) adenosine(2503) in 23S rRNA + 2 reduced [2Fe-2S]-[ferredoxin] + 2 S-adenosyl-L-methionine = 2-methyladenosine(2503) in 23S rRNA + 5'-deoxyadenosine + L-methionine + 2 oxidized [2Fe-2S]-[ferredoxin] + S-adenosyl-L-homocysteine. (2) adenosine(37) in tRNA + 2 reduced [2Fe-2S]-[ferredoxin] + 2 S-adenosyl-L-methionine = 2-methyladenosine(37) in tRNA + 5'-deoxyadenosine + L-methionine + 2 oxidized [2Fe-2S]-[ferredoxin] + S-adenosyl-L-homocysteine
- RluA, 23S rRNA- or tRNA-specific pseudouridine synthase RluA (COG0564; EC 5.4.99.28;EC 5.4.99.29): ESZ_RS01485 (WP_242012210.1, 246 aa)
  uridine(32) in tRNA = pseudouridine(32) in tRNA; uridine(746) in 23S rRNA = pseudouridine(746) in 23S rRNA
Not found in this genome: RlmE (COG0293), RlmF (COG3129), RlmH (COG1576), RlmJ (COG2961), RlmK (COG1092), RlmL (COG0116), RlmM (COG2933), RlhA (COG0826), MrnC (COG1939), YhaM (COG3481)
